A KEGG organism pathway
Organism: Streptomyces tubercidicus (Prokaryotes > Bacteria > Actinomycetota > Streptomyces)
Genes are placed on KEGG's reference pathway by orthology. The organism may not use every step.

Reaction sequence 1:
Step 1: Propanoyl-CoA => (S)-Methylmalonyl-CoA. ATP + Propanoyl-CoA + HCO3- <=> ADP + Orthophosphate + (S)-Methylmalonyl-CoA (R01859, EC 6.4.1.3). Catalysed by acetyl-CoA/propionyl-CoA/long-chain acyl-CoA carboxylase, biotin carboxylase, biotin carboxyl carrier protein: STRTU_002549; propionyl-CoA/long-chain acyl-CoA carboxylase carboxyl transferase subunit: STRTU_002541; acyl-CoA carboxylase epsilon subunit: STRTU_002542.
Step 2: (S)-Methylmalonyl-CoA => (R)-Methylmalonyl-CoA. (R)-Methylmalonyl-CoA <=> (S)-Methylmalonyl-CoA (R02765, EC 5.1.99.1). Catalysed by methylmalonyl-CoA/ethylmalonyl-CoA epimerase: mce (STRTU_002152).
Step 3: (R)-Methylmalonyl-CoA <=> Succinyl-CoA (R00833, EC 5.4.99.2). Catalysed by methylmalonyl-CoA mutase: STRTU_001090, scpA (STRTU_001091); methylmalonyl-CoA mutase, N-terminal domain: STRTU_002620.

Reaction sequence 2 (genes listed for only part of it):
Step 1: Acetyl-CoA + Oxaloacetate <=> Citrate. Citrate + CoA <=> Acetyl-CoA + H2O + Oxaloacetate (R00351, EC 2.3.3.1). Catalysed by citrate synthase: STRTU_001734, STRTU_001735, STRTU_002752, STRTU_004624.
Step 2: Citrate <=> cis-Aconitate. Citrate <=> cis-Aconitate + H2O (R01325, EC 4.2.1.3). Catalysed by aconitate hydratase: acnA (STRTU_001565).
Step 3: cis-Aconitate <=> Isocitrate. Isocitrate <=> cis-Aconitate + H2O (R01900, EC 4.2.1.3). Catalysed by aconitate hydratase: acnA.
Step 4: Isocitrate => Glyoxylate. Reaction R00479. No gene is listed for this step.
Step 5: Acetyl-CoA + Glyoxylate => (S)-Malate. (S)-Malate + CoA <=> Acetyl-CoA + H2O + Glyoxylate (R00472, EC 2.3.3.9). Catalysed by malate synthase: aceB (STRTU_001353). Alternatively: L-Malyl-CoA <=> Acetyl-CoA + Glyoxylate (R00473, EC 4.1.3.24). Catalysed by malyl-CoA/(S)-citramalyl-CoA lyase: STRTU_000263. Then: L-Malyl-CoA + H2O <=> (S)-Malate + CoA (R10612). No gene is listed for this reaction.
Step 6: (S)-Malate <=> Oxaloacetate. (S)-Malate + NAD+ <=> Oxaloacetate + NADH + H+ (R00342, EC 1.1.1.37). Catalysed by malate dehydrogenase: STRTU_002683.

Further reactions:
  Acetyl-CoA => Acetoacetyl-CoA. 2 Acetyl-CoA <=> CoA + Acetoacetyl-CoA (R00238, EC 2.3.1.9). Catalysed by acetyl-CoA C-acetyltransferase: STRTU_001060, STRTU_002151, STRTU_004305, STRTU_006259.
  (2S)-Ethylmalonyl-CoA <=> (2R)-Ethylmalonyl-CoA (R09979, EC 5.1.99.1). Catalysed by methylmalonyl-CoA/ethylmalonyl-CoA epimerase: mce.
  (2R)-Ethylmalonyl-CoA <=> (2S)-Methylsuccinyl-CoA (R09292, EC 5.4.99.63). Catalysed by ethylmalonyl-CoA mutase: STRTU_001168.
  L-erythro-3-Methylmalyl-CoA => Propanoyl-CoA + Glyoxylate. Propanoyl-CoA + Glyoxylate <=> L-erythro-3-Methylmalyl-CoA (R00934, EC 4.1.3.24). Catalysed by malyl-CoA/(S)-citramalyl-CoA lyase: STRTU_000263.
  2-Phosphoglycolate => Glycolate. 2-Phosphoglycolate + H2O <=> Glycolate + Orthophosphate (R01334, EC 3.1.3.18). Catalysed by phosphoglycolate phosphatase: STRTU_001577, STRTU_002813.
  Glycolate + Oxygen <=> Glyoxylate + Hydrogen peroxide (R00475, EC 1.1.3.15). Catalysed by glycolate dehydrogenase FAD-linked subunit: STRTU_004461.
  Hydrogen peroxide => Oxygen. 2 Hydrogen peroxide <=> Oxygen + 2 H2O (R00009, EC 1.11.1.6). Catalysed by catalase: STRTU_001371, STRTU_002307, STRTU_002444.
  Glyoxylate + L-Glutamate => 2-Oxoglutarate + Glycine. Glycine + 2-Oxoglutarate <=> Glyoxylate + L-Glutamate (R00372, EC 2.6.1.-). Catalysed by 2-aminoadipate transaminase: STRTU_004117.
  Glyoxylate => Glycine. L-Alanine + Glyoxylate <=> Pyruvate + Glycine (R00369, EC 2.6.1.-). Catalysed by 2-aminoadipate transaminase: STRTU_004117.
  Glycine => L-Serine. 5,10-Methylenetetrahydrofolate + Glycine + H2O <=> Tetrahydrofolate + L-Serine (R00945, EC 2.1.2.1). Catalysed by glycine hydroxymethyltransferase: STRTU_002083, STRTU_002185, STRTU_002642.
  Glycine => Ammonia. Glycine + Tetrahydrofolate + NAD+ <=> 5,10-Methylenetetrahydrofolate + Ammonia + CO2 + NADH + H+ (R01221, EC 1.4.1.27). Catalysed by glycine cleavage system P protein (glycine dehydrogenase): gcvP (STRTU_006324); dihydrolipoyl dehydrogenase: lpdA (STRTU_001516), lpdA (STRTU_005223); glycine cleavage system T protein (aminomethyltransferase): gcvT (STRTU_002081); glycine cleavage system H protein: gcvH (STRTU_002082).
  Glyoxylate => 2-Hydroxy-3-oxopropanoate. 2 Glyoxylate <=> 2-Hydroxy-3-oxopropanoate + CO2 (R00013, EC 4.1.1.47). Catalysed by tartronate-semialdehyde synthase: gcl (STRTU_000353).
  Formate <=> CO2. Formate + NAD+ <=> H+ + CO2 + NADH (R00519, EC 1.17.1.9). Catalysed by formate dehydrogenase: STRTU_000837; formate dehydrogenase subunit gamma: STRTU_005723.
  Formyl-CoA => Oxalyl-CoA + Formate. Formyl-CoA + Oxalate <=> Formate + Oxalyl-CoA (R07290, EC 2.8.3.16). Catalysed by formyl-CoA transferase: frc (STRTU_000522).
  2-Oxoglutarate + Glyoxylate => 2-Hydroxy-3-oxoadipate. 2-Hydroxy-3-oxoadipate + CO2 <=> 2-Oxoglutarate + Glyoxylate (R00474, EC 2.2.1.5). Catalysed by multifunctional 2-oxoglutarate metabolism enzyme: STRTU_002231.
  Glycolate => Glyoxylate. Glycolate + Acceptor <=> Glyoxylate + Reduced acceptor (R00476, EC 1.1.99.14). Catalysed by glycolate dehydrogenase FAD-linked subunit: STRTU_004461.
  L-Glutamate => L-Glutamine. ATP + L-Glutamate + Ammonia <=> ADP + Orthophosphate + L-Glutamine (R00253, EC 6.3.1.2). Catalysed by glutamine synthetase: STRTU_000971, STRTU_001356, glnA (STRTU_005153), STRTU_005184, glnA (STRTU_005207), STRTU_005814.
  Hydroxypyruvate <=> 2-Hydroxy-3-oxopropanoate (R01394, EC 5.3.1.22). Catalysed by hydroxypyruvate isomerase: STRTU_001369.
  D-Glycerate <=> 2-Hydroxy-3-oxopropanoate. D-Glycerate + NAD+ <=> 2-Hydroxy-3-oxopropanoate + NADH + H+ (R01745, EC 1.1.1.60). Catalysed by 2-hydroxy-3-oxopropionate reductase: STRTU_000352, STRTU_001370.
  D-Glycerate <=> 2-Hydroxy-3-oxopropanoate. D-Glycerate + NADP+ <=> 2-Hydroxy-3-oxopropanoate + NADPH + H+ (R01747, EC 1.1.1.60). Catalysed by 2-hydroxy-3-oxopropionate reductase: STRTU_000352, STRTU_001370.
  D-Glycerate => 2-Phospho-D-glycerate. D-Glycerate + ATP <=> 2-Phospho-D-glycerate + ADP (R08572, EC 2.7.1.165). Catalysed by glycerate 2-kinase: STRTU_001174.
  Acetate => Acetyl-CoA. ATP + Acetate + CoA <=> AMP + Diphosphate + Acetyl-CoA (R00235, EC 6.2.1.1). Catalysed by acetyl-CoA synthetase: acs (STRTU_003174).
  4-Hydroxy-2-oxoglutarate <=> Pyruvate + Glyoxylate (R00470, EC 4.1.3.42). Catalysed by 2-dehydro-3-deoxyphosphogluconate aldolase / (4S)-4-hydroxy-2-oxoglutarate aldolase: eda (STRTU_001339), STRTU_004975, eda (STRTU_005050).
  N-Formylderivatives => Formate. Formamide + H2O <=> Formate + Ammonia (R00524, EC 3.5.1.49). Catalysed by formamidase: STRTU_000839.
  N-Formylderivatives => Formate. 10-Formyltetrahydrofolate + H2O <=> Formate + Tetrahydrofolate (R00944, EC 3.5.1.10). Catalysed by formyltetrahydrofolate deformylase: purU (STRTU_002738).

Compounds on the reference map, across all species:
Oxygen; CO2; Ammonia; Pyruvate; Acetyl-CoA; L-Glutamate; 2-Oxoglutarate; Hydrogen peroxide; Acetate; Oxaloacetate; Glycine; Succinate; Glyoxylate; Formate; L-Glutamine; L-Serine; Succinyl-CoA; Propanoyl-CoA; Glycerone phosphate; Butanoyl-CoA; (S)-Malate; Citrate; Glycolate; Hydroxypyruvate; 3-Phospho-D-glycerate; Oxalate; D-Glycerate; Glycolaldehyde; Isocitrate; Oxalyl-CoA; Acetoacetyl-CoA; cis-Aconitate; meso-Tartaric acid; 2-Phospho-D-glycerate; (S)-Methylmalonyl-CoA; Formyl-CoA; Crotonoyl-CoA; Pentanoyl-CoA; (R,R)-Tartaric acid; Dihydroxyfumarate; 2-Phosphoglycolate; 4-Hydroxy-2-oxoglutarate; 2-Hydroxy-3-oxopropanoate; D-Ribulose 1,5-bisphosphate; (R)-Methylmalonyl-CoA; Ethylene glycol; Mesaconate; 3-Ethylmalate; 3-Oxalomalate; 3-Propylmalate; Formyl phosphate; 2-Hydroxy-3-oxoadipate; 2-Hydroxy-3-oxosuccinate; trans-2,3-Epoxysuccinate; (R)-3-Hydroxybutanoyl-CoA; L-threo-3-Methylaspartate; L-Malyl-CoA; L-erythro-3-Methylmalyl-CoA; 2-Methylfumaryl-CoA; N-Formylderivatives; (2S)-Ethylmalonyl-CoA; (2S)-Methylsuccinyl-CoA; (2R)-Ethylmalonyl-CoA; D-Ribulose 1-phosphate

Name of this pathway: Glyoxylate and dicarboxylate metabolism - Streptomyces tubercidicus
KEGG pathway stud00630
Class: Metabolism > Carbohydrate metabolism

Modules complete in this genome:
  Propanoyl-CoA metabolism, propanoyl-CoA => succinyl-CoA (M00741)
  Glycine cleavage system (M00621)

Related pathways:
  Glycolysis / Gluconeogenesis; Citrate cycle (TCA cycle); Pentose phosphate pathway; Ascorbate and aldarate metabolism; Fatty acid degradation; Purine metabolism; Alanine, aspartate and glutamate metabolism; Glycine, serine and threonine metabolism; Pyruvate metabolism; Carbon fixation by Calvin cycle; Vitamin B6 metabolism; Nitrogen metabolism
